Organism: Anhinga rufa. Proteins placed by automatic annotation (unreviewed entries).

Member. Genes: Acot11 (ANHRUF_R04703, A0A7L3G9N3)
  butanoyl-CoA + H2O = butanoate + CoA + H(+) [RHEA:40111]
Other members. Genes: Tmem189 (ANHRUF_R03858, A0A7L3G1H5)

Pathway: fatty acid metabolism (lipid metabolism) in Anhinga rufa.
